N(7)-methylguanine-tRNA biosynthesis in Leptospira terpstrae serovar Hualin str. LT 11-33 = ATCC 700639

Class: tRNA modification. Proteins placed by automatic annotation (unreviewed entries).

Member: tRNA (guanine(46)-N(7))-methyltransferase (EC 2.1.1.33). Genes: trmB (LEP1GSC203_3835, N1VZ39)
  guanosine(46) in tRNA + S-adenosyl-L-methionine = N(7)-methylguanosine(46) in tRNA + S-adenosyl-L-homocysteine [RHEA:42708]
